Organism: Flavimobilis marinus. Proteins placed by automatic annotation (unreviewed entries).

Sub-pathway: succinyl-CoA from 2-oxoglutarate (dehydrogenase route)
Step 1 of 1: dihydrolipoyllysine-residue succinyltransferase (EC 2.3.1.61); oxoglutarate dehydrogenase (succinyl-transferring) (EC 1.2.4.2). Genes: SAMN04488035_2385 (A0A1I2HJF0)
  N(6)-[(R)-dihydrolipoyl]-L-lysyl-[protein] + succinyl-CoA = N(6)-[(R)-S(8)-succinyldihydrolipoyl]-L-lysyl-[protein] + CoA [RHEA:15213]
  N(6)-[(R)-lipoyl]-L-lysyl-[protein] + 2-oxoglutarate + H(+) = N(6)-[(R)-S(8)-succinyldihydrolipoyl]-L-lysyl-[protein] + CO2 [RHEA:12188]

Sub-pathway: succinate from succinyl-CoA (ligase route)
Step 1 of 1: succinate--CoA ligase (ADP-forming) (EC 6.2.1.5); succinate--CoA ligase (GDP-forming) (EC 6.2.1.4). Genes: sucC (SAMN04488035_0503, A0A1I2DCL4), sucD (SAMN04488035_0504, A0A1I2DDU8)
  succinate + ATP + CoA = succinyl-CoA + ADP + phosphate [RHEA:17661]
  GTP + succinate + CoA = succinyl-CoA + GDP + phosphate [RHEA:22120]

Sub-pathway: fumarate from succinate (eukaryal route)
Step 1 of 1: succinate dehydrogenase (EC 1.3.5.1). Genes: SAMN04488035_0659 (A0A1I2DPL7)
  a quinone + succinate = fumarate + a quinol [RHEA:40523]

Sub-pathway: (S)-malate from fumarate
Step 1 of 1: fumarate hydratase (EC 4.2.1.2). Genes: fumC (SAMN04488035_0591, A0A1I2DK95)
  (S)-malate = fumarate + H2O [RHEA:12460]

Sub-pathway: oxaloacetate from (S)-malate (quinone route)
Step 1 of 1: malate dehydrogenase (quinone) (EC 1.1.5.4). Genes: mqo (SAMN04488035_1600, A0A1I2FZJ1)
  (S)-malate + a quinone = a quinol + oxaloacetate [RHEA:46012]

Sub-pathway: isocitrate from oxaloacetate
Step 1 of 2: citrate synthase (unknown stereospecificity) (EC 2.3.3.16); citrate (Si)-synthase (EC 2.3.3.1). Genes: SAMN04488035_0642 (A0A1I2DN51)
  oxaloacetate + acetyl-CoA + H2O = citrate + CoA + H(+) [RHEA:16845]
Step 2 of 2: aconitate hydratase (EC 4.2.1.3). Genes: SAMN04488035_1419 (A0A1I2FQJ6)
  citrate = D-threo-isocitrate [RHEA:10336]

Pathway: tricarboxylic acid cycle (carbohydrate metabolism) in Flavimobilis marinus.
